Dimethylallyl diphosphate biosynthesis in Rarobacter incanus

Class: Isoprenoid biosynthesis. Proteins placed by automatic annotation (unreviewed entries).

Sub-pathway: dimethylallyl diphosphate from (2E)-4-hydroxy-3-methylbutenyl diphosphate
Step 1 of 1: 4-hydroxy-3-methylbut-2-enyl diphosphate reductase (EC 1.17.7.4). Genes: ispH (FB389_0821, A0A542SNK7)
  isopentenyl diphosphate + 2 oxidized [2Fe-2S]-[ferredoxin] + H2O = (2E)-4-hydroxy-3-methylbut-2-enyl diphosphate + 2 reduced [2Fe-2S]-[ferredoxin] + 2 H(+) [RHEA:24488]
  dimethylallyl diphosphate + 2 oxidized [2Fe-2S]-[ferredoxin] + H2O = (2E)-4-hydroxy-3-methylbut-2-enyl diphosphate + 2 reduced [2Fe-2S]-[ferredoxin] + 2 H(+) [RHEA:24825]
